MapMan bin: RNA biosynthesis > RNA polymerase II-dependent transcription > transcription initiation > TFIIh basal transcription factor complex > core module > component TFB2
Species: Elaeis guineensis
Database: MapMan bin assignment (PLAZA 5.0)
Identifier: 15.3.3.5.1.5
Parent bin: RNA biosynthesis > RNA polymerase II-dependent transcription > transcription initiation > TFIIh basal transcription factor complex > core module

Genes assigned to this bin (1):
- p5.00_sc00017_p0129
